Biotin biosynthesis in Photobacterium proteolyticum

Class: Cofactor biosynthesis. Proteins placed by automatic annotation (unreviewed entries).

Sub-pathway: 7,8-diaminononanoate from 8-amino-7-oxononanoate (SAM route)
Step 1 of 1: adenosylmethionine--8-amino-7-oxononanoate transaminase (EC 2.6.1.62). Genes: bioA (BIT28_21650, A0A1Q9GGD2)
  (8S)-8-amino-7-oxononanoate + S-adenosyl-L-methionine = S-adenosyl-4-methylsulfanyl-2-oxobutanoate + (7R,8S)-7,8-diammoniononanoate [RHEA:16861]

Sub-pathway: biotin from 7,8-diaminononanoate
Step 1 of 2: dethiobiotin synthase (EC 6.3.3.3). Genes: bioD (BIT28_21630, A0A1Q9GG03)
  (7R,8S)-7,8-diammoniononanoate + CO2 + ATP = (4R,5S)-dethiobiotin + ADP + phosphate + 3 H(+) [RHEA:15805]
Step 2 of 2: biotin synthase (EC 2.8.1.6). Genes: bioB (BIT28_21645, A0A1Q9GG24)
  (4R,5S)-dethiobiotin + (sulfur carrier)-SH + 2 reduced [2Fe-2S]-[ferredoxin] + 2 S-adenosyl-L-methionine = (sulfur carrier)-H + biotin + 2 5'-deoxyadenosine + 2 L-methionine + 2 oxidized [2Fe-2S]-[ferredoxin] [RHEA:22060]

Not placed at a step:
Member: malonyl-[acyl-carrier protein] O-methyltransferase (EC 2.1.1.197). Genes: bioC (BIT28_21635, A0A1Q9GFY0)
  malonyl-[ACP] + S-adenosyl-L-methionine = malonyl-[ACP] methyl ester + S-adenosyl-L-homocysteine [RHEA:17105]
Member: 8-amino-7-oxononanoate synthase (EC 2.3.1.47). Genes: bioF (BIT28_21640, A0A1Q9GFY3)
  6-carboxyhexanoyl-[ACP] + L-alanine + H(+) = (8S)-8-amino-7-oxononanoate + holo-[ACP] + CO2 [RHEA:42288]
Member: pimeloyl-[acyl-carrier protein] methyl ester esterase (EC 3.1.1.85). Genes: bioH (BIT28_08255, A0A1Q9GGS0)
  6-carboxyhexanoyl-[ACP] methyl ester + H2O = 6-carboxyhexanoyl-[ACP] + methanol + H(+) [RHEA:42700]
